Pathway: Ascorbate and aldarate metabolism - Polyodon spathula (Mississippi paddlefish)
KEGG pathway pspa00053
Organism: Polyodon spathula (Mississippi paddlefish) (Eukaryotes > Animals > Fishes > other Actinopterygii)
The steps and any description are KEGG's general ones. This genome's genes are matched to them by orthology.
Class: Metabolism > Carbohydrate metabolism

[Ascorbate biosynthesis, animals, glucose-1P => ascorbate (module M00129, complete in this genome)]
1. D-Glucose 1-phosphate => UDP-glucose. UTP + D-Glucose 1-phosphate <=> Diphosphate + UDP-glucose (R00289, EC 2.7.7.9). Catalysed by UTP--glucose-1-phosphate uridylyltransferase: 121310024, 121316131, 121317255.
2. UDP-glucose => UDP-glucuronate. UDP-glucose + H2O + 2 NAD+ <=> UDP-glucuronate + 2 NADH + 2 H+ (R00286, EC 1.1.1.22). Catalysed by UDPglucose 6-dehydrogenase: 121297315, 121324927, 121329294.
3. UDP-glucuronate <=> beta-D-Glucuronoside. UDP-glucuronate + ROH <=> UDP + beta-D-Glucuronoside (R01383, EC 2.4.1.17). Catalysed by glucuronosyltransferase: 121303270, 121305567, 121310710, 121311957, 121319346, 121322356, 121323076, 121329293.
4. beta-D-Glucuronoside => D-Glucuronate. H2O + beta-D-Glucuronoside <=> D-Glucuronate + Alcohol (R01478, EC 3.2.1.31). Catalysed by beta-glucuronidase: gusb (121308567); klotho: 121302611.
5. D-Glucuronate <=> L-Gulonate. L-Gulonate + NADP+ <=> D-Glucuronate + NADPH + H+ (R01481, EC 1.1.1.2). Catalysed by alcohol dehydrogenase (NADP+): akr1a1b (121327379), akr1a1a (121328243).
6. L-Gulonate <=> L-Gulono-1,4-lactone. L-Gulono-1,4-lactone + H2O <=> L-Gulonate (R02933, EC 3.1.1.17). Catalysed by gluconolactonase: 121321004, 121327736.
7. L-Gulono-1,4-lactone => Ascorbate. L-Gulono-1,4-lactone + Oxygen <=> L-xylo-Hexulonolactone + Hydrogen peroxide (R03184, EC 1.1.3.8). Catalysed by L-gulonolactone oxidase: 121317358. Then: Ascorbate <=> L-xylo-Hexulonolactone (R00647). Non-enzymatic. Alternatively: L-Gulono-1,4-lactone + Oxygen <=> Ascorbate + Hydrogen peroxide (R10053, EC 1.1.3.8). Catalysed by L-gulonolactone oxidase: 121317358.

[UDP-GlcA biosynthesis, myo-inositol => GlcA => UDP-GlcA (module M00994, partly present)]
1. myo-Inositol => D-Glucuronate. myo-Inositol + Oxygen <=> D-Glucuronate + H2O (R01184, EC 1.13.99.1). Catalysed by inositol oxygenase: miox (121318163), 121319134.
2. D-Glucuronate <=> D-Glucuronate 1-phosphate. ATP + D-Glucuronate <=> ADP + D-Glucuronate 1-phosphate (R01476, EC 2.7.1.43). Catalysed by glucuronokinase: 121309400.
3. D-Glucuronate 1-phosphate => UDP-glucuronate. Reaction R01381. No gene is listed for this step.

[Further reactions]
  UDP-glucuronate => D-Glucuronate. UDP-glucuronate + H2O <=> UDP + D-Glucuronate (R08615, EC 2.4.1.17). Catalysed by glucuronosyltransferase: 121303270, 121305567, 121310710, 121311957, 121319346, 121322356, 121323076, 121329293.
  D-Glucuronolactone <=> D-Glucarate. D-Glucuronolactone + NAD+ + 2 H2O <=> D-Glucarate + NADH + H+ (R02957, EC 1.2.1.3). Catalysed by aldehyde dehydrogenase (NAD+): 121297199, 121300056, 121308599; aldehyde dehydrogenase family 9 member A1: 121326944; aldehyde dehydrogenase family 7 member A1: aldh7a1 (121302406), 121315548.
  2,5-Dioxopentanoate <=> 2-Oxoglutarate. 2,5-Dioxopentanoate + NADP+ + H2O <=> 2-Oxoglutarate + NADPH + H+ (R00264, EC 1.2.1.3). Catalysed by aldehyde dehydrogenase (NAD+): 121297199, 121300056, 121308599.

[Modules complete in this genome]
  Ascorbate biosynthesis, animals, glucose-1P => ascorbate (M00129)
